Fatty acid biosynthesis in Bilophila wadsworthia 3_1_6

Class: Lipid metabolism. Proteins placed by automatic annotation (unreviewed entries).

Member: enoyl-[acyl-carrier-protein] reductase (NADH) (EC 1.3.1.9). Genes: HMPREF0179_03142 (E5YAC1)
  a 2,3-saturated acyl-[ACP] + NAD(+) = a (2E)-enoyl-[ACP] + NADH + H(+) [RHEA:10240]
Member: beta-ketoacyl-[acyl-carrier-protein] synthase III (EC 2.3.1.180). Genes: fabH (HMPREF0179_01031, E5Y4B9)
  malonyl-[ACP] + acetyl-CoA + H(+) = 3-oxobutanoyl-[ACP] + CO2 + CoA [RHEA:12080]
Member: 3-oxoacyl-[acyl-carrier-protein] reductase (EC 1.1.1.100). Genes: HMPREF0179_01030 (E5Y4B8)
  a (3R)-hydroxyacyl-[ACP] + NADP(+) = a 3-oxoacyl-[ACP] + NADPH + H(+) [RHEA:17397]
Member: beta-ketoacyl-[acyl-carrier-protein] synthase I (EC 2.3.1.41); beta-ketoacyl-[acyl-carrier-protein] synthase II (EC 2.3.1.179). Genes: HMPREF0179_01028 (E5Y4B6)
  a fatty acyl-[ACP] + malonyl-[ACP] + H(+) = a 3-oxoacyl-[ACP] + holo-[ACP] + CO2 [RHEA:22836]
  (9Z)-hexadecenoyl-[ACP] + malonyl-[ACP] + H(+) = 3-oxo-(11Z)-octadecenoyl-[ACP] + holo-[ACP] + CO2 [RHEA:55040]
Other members. Genes: acpP (HMPREF0179_01029, E5Y4B7)
